Solute transport > porins > outer membrane porin (OEP40)
Arabidopsis thaliana, MapMan bin assignment (PLAZA 5.0)

Identifier: 24.4.6
Parent bin: Solute transport > porins

Genes assigned to this bin (1):
- AT3G57990 (uncharacterized protein)
